Organism: Mumia ZJ1417, genome GCF_014127285.1 (Actinomycetota); 10 of 11 orthologous groups of one pathway present.

- Gdh, Glucose 1-dehydrogenase (COG1063; EC 1.1.1.47): H4N58_RS03360 (WP_167249023.1, 392 aa), H4N58_RS04795 (WP_243845012.1, 404 aa), H4N58_RS08640 (WP_167251830.1, 337 aa), H4N58_RS14285 (WP_167250100.1, 341 aa)
- Gld, Glucose 1-dehydrogenase (COG2303; EC 1.1.5.9): H4N58_RS03135 (WP_167249062.1, 648 aa), H4N58_RS16205 (WP_167251654.1, 568 aa), H4N58_RS17140 (WP_167005960.1, 540 aa)
- Gnl, Gluconolactonase (COG3386; EC 3.1.1.17): H4N58_RS10130 (WP_167250962.1, 306 aa)
- GntK, Gluconate kinase (COG3265; EC 2.7.1.12): H4N58_RS12710 (WP_167250417.1, 176 aa)
- GntF, Gluconate kinase (COG1070; EC 2.7.1.12): H4N58_RS02435 (WP_167001382.1, 461 aa), H4N58_RS13395 (WP_167250283.1, 488 aa), H4N58_RS13400 (WP_208322367.1, 493 aa), H4N58_RS19665 (WP_167249725.1, 480 aa)
- Gad, Gluconate dehydratase (COG4948; EC 4.2.1.39): H4N58_RS17195 (WP_167251749.1, 305 aa)
- CutA, Glyceraldehyde dehydrogenase large chain (COG1529; EC 1.2.99.8): H4N58_RS03545 (WP_167248996.1, 826 aa), H4N58_RS05105 (WP_167248799.1, 804 aa), H4N58_RS14220 (WP_167250115.1, 761 aa), H4N58_RS16600 (WP_167251626.1, 871 aa), H4N58_RS16890 (WP_167005839.1, 775 aa)
- CutB, Glyceraldehyde dehydrogenase medium chain (COG1319; EC 1.2.99.8): H4N58_RS03550 (WP_167248995.1, 284 aa), H4N58_RS05095 (WP_167248803.1, 294 aa), H4N58_RS16595 (WP_167251628.1, 291 aa), H4N58_RS16900 (WP_167251584.1, 272 aa)
- CutC, Glyceraldehyde dehydrogenase small chain (COG2080; EC 1.2.99.8): H4N58_RS03540 (WP_167001563.1, 168 aa), H4N58_RS05100 (WP_167248801.1, 192 aa), H4N58_RS14225 (WP_167250113.1, 158 aa), H4N58_RS16600 (WP_167251626.1, 871 aa), H4N58_RS16895 (WP_167005842.1, 170 aa)
- GarK, Glycerate 2-kinase (COG1929; EC 2.7.1.165): H4N58_RS07515 (WP_167251907.1, 370 aa), H4N58_RS15405 (WP_243845156.1, 367 aa)
Not found in this genome: GckA (COG2379)

Pathway or system: Non-phosphorylated Entner-Doudoroff pathway.
